5-methoxycarbonylmethyl-2-thiouridine-tRNA biosynthesis in Heliornis fulica

Class: tRNA modification. Proteins placed by automatic annotation (unreviewed entries).

Member: tRNA carboxymethyluridine synthase (EC 2.3.1.311). Genes: Elp3 (HELFUL_R12195, A0A7L2AFF9)
  uridine(34) in tRNA + acetyl-CoA + S-adenosyl-L-methionine + H2O = 5-(carboxymethyl)uridine(34) in tRNA + 5'-deoxyadenosine + L-methionine + CoA + 2 H(+) [RHEA:61020]
Other members. Genes: Urm1 (HELFUL_R07515, A0A7L2AH51), Elp6 (HELFUL_R05649, A0A7L2AY89), Elp4 (HELFUL_R11339, A0A7L2B043), Elp2 (HELFUL_R13036, A0A7L2B0D7)
